Enterococcus faecium NRRL B-2354

Carbohydrate-active enzymes of this genome, by CAZy family (locus or protein name [GenBank protein]).
Taxonomy ID: 1104325
Lineage: cellular organisms; Bacteria; Bacillati; Bacillota; Bacilli; Lactobacillales; Enterococcaceae; Enterococcus; Enterococcus faecium
Glycoside Hydrolases (GH) in 46 proteins; GlycosylTransferases (GT) in 25 proteins; Carbohydrate Esterases (CE) in 4 proteins; Auxiliary Activitys (AA) in 1 proteins; Carbohydrate-Binding Modules (CBM) in 8 proteins

GH1
  M7W_547 [AGE29189.1]
  M7W_501 [AGE29143.1]
  M7W_2211 [AGE30813.1]
  M7W_2299 [AGE30898.1]
  M7W_544 [AGE29186.1]
  M7W_1567 [AGE30185.1]
  M7W_127 [AGE31425.1]
  M7W_799 [AGE29436.1]
  M7W_252 [AGE28902.1]
  M7W_788 [AGE29425.1]
GH2
  M7W_1271 [AGE29894.1]
GH4
  M7W_1487 [AGE30109.1]
GH13
  M7W_2678 [AGE31270.1]
  M7W_543 [AGE29185.1]
  M7W_620 [AGE29261.1]
  M7W_1904 [AGE30515.1]
GH23
  M7W_1589 [AGE30207.1]
GH28
  M7W_2490 [AGE31086.1]
  M7W_2496 [AGE31092.1]
GH32
  M7W_1105 [AGE29732.1]
GH38
  M7W_2514 [AGE31110.1]
GH43
  M7W_2356 [AGE30954.1]
GH43+CBM91
  M7W_2492 [AGE31088.1]
GH51
  M7W_2357 [AGE30955.1]
  M7W_2362 [AGE30960.1]
GH53+CBM61
  M7W_255 [AGE28905.1]
GH65
  M7W_583 [AGE29225.1]
  M7W_2671 [AGE31265.1]
GH73
  M7W_86 [AGE31386.1]
  M7W_1693 [AGE30310.1]
  M7W_2633 [AGE31227.1]
  M7W_612 [AGE29253.1]
GH73+CBM50
  M7W_1820 [AGE30434.1]
GH73+CBM50+CBM50+CBM50+CBM50+CBM50+CBM50
  M7W_2544 [AGE31139.1]
GH78
  M7W_1886 [AGE30498.1]
GH85
  M7W_415 (fragment) [AGE29062.1]
GH88
  M7W_1124 (fragment) [AGE29749.1]
GH92
  M7W_2517 [AGE31113.1]
GH105
  M7W_428 [AGE29075.1]
  M7W_2497 [AGE31093.1]
GH125
  M7W_2515 [AGE31111.1]
GH170
  M7W_820 [AGE29457.1]
  M7W_1806 [AGE30420.1]
GHnc
  M7W_1365 [AGE29988.1]
  M7W_2043 [AGE30652.1]
GT1
  M7W_1492 [AGE30114.1]
GT2
  M7W_1405 [AGE30028.1]
  M7W_725 [AGE29364.1]
  M7W_1384 [AGE30007.1]
  M7W_465 [AGE29109.1]
  M7W_564 [AGE29206.1]
  M7W_1386 [AGE30009.1]
  M7W_1032 [AGE29664.1]
  M7W_1402 [AGE30025.1]
  M7W_1036 [AGE29668.1]
  M7W_1398 [AGE30021.1]
GT2+GT2
  M7W_1396 [AGE30019.1]
GT4
  M7W_1439 [AGE30062.1]
  M7W_1440 [AGE30063.1]
  M7W_1035 [AGE29667.1]
GT28
  M7W_2105 [AGE30710.1]
GT32
  M7W_1037 [AGE29669.1]
GT51
  M7W_997 [AGE29631.1]
  M7W_1831 [AGE30445.1]
  M7W_2511 [AGE31107.1]
GT119
  M7W_1732 [AGE30348.1]
  M7W_1951 [AGE30562.1]
  M7W_731 [AGE29370.1]
GT122
  M7W_1034 [AGE29666.1]
GTnc
  M7W_1385 [AGE30008.1]
CE4
  M7W_931 [AGE29566.1]
CE8
  M7W_2494 (fragment) [AGE31090.1]
CE9
  M7W_1681 [AGE30298.1]
CE12
  M7W_2507 [AGE31103.1]
AA10
  M7W_1425 [AGE30048.1]
CBM34+GH13
  M7W_1933 [AGE30544.1]
CBM50
  M7W_667 [AGE29308.1]
  M7W_1674 [AGE30291.1]
  M7W_1772 [AGE30387.1]